EMBL GEMs Rugamonas rubra ATCC 43154: genome-scale metabolic model of Rugamonas rubra ATCC 43154
Built automatically with CarveMe from the RefSeq genome (Machado et al. 2018, PMID 30192979).

The model has 1872 reactions, 1312 metabolites and 1021 genes. Metabolites by compartment: cytosol 896, periplasm 249, extracellular space 167.
The model file names no subsystems; reactions are grouped by the subsystem or pathway that their identifiers have in BiGG, VMH, KEGG or MetaCyc, so a group may be only a fragment of its pathway.

Subsystems (reactions, genes):
- Exchange and demand reactions: 170, 0
- Glycerophospholipid metabolism: 168, 21
- Transport, Inner Membrane: 161, 107
- Cofactor and Prosthetic Group Biosynthesis: 144, 142
- Cell Envelope Biosynthesis: 119, 55
- Nucleotide Salvage Pathway: 115, 75
- Transport, Outer Membrane Porin: 83, 7
- Alternate Carbon Metabolism: 78, 90
- Transport: 72, 76
- Membrane Lipid Metabolism: 52, 35
- Lipopolysaccharide Biosynthesis / Recycling: 39, 31
- Inorganic Ion Transport and Metabolism: 35, 32
- Arginine and proline metabolism: 34, 34
- Murein Recycling: 32, 23
- Transport, Outer Membrane: 31, 11
- Oxidative Phosphorylation: 30, 48
- Transport, extracellular: 29, 13
- PHAs Metabolism: 24, 3
- Purine and Pyrimidine Biosynthesis: 22, 22
- Tyrosine, Tryptophan, and Phenylalanine Metabolism: 20, 25
- Valine, leucine, and isoleucine metabolism: 19, 17
- Methionine Metabolism: 18, 17
- Glycolysis / Gluconeogenesis: 15, 23
- Reactions with no subsystem: 15, 12
- Histidine metabolism: 15, 22
- Folate Metabolism: 14, 17
- Threonine and Lysine Metabolism: 13, 21
- Lysine metabolism: 12, 4
- Citric Acid Cycle: 11, 18
- Cysteine Metabolism: 11, 23
- Amino acids and related molecules: 11, 4
- Pentose phosphate pathway: 11, 11
- Murein Biosynthesis: 11, 8
- Membrane Metabolism: 10, 1
- Alanine and Aspartate Metabolism: 9, 15
- Nitrogen metabolism: 9, 7
- Glycine and Serine Metabolism: 9, 13
- Pyruvate metabolism: 8, 10
- Carbohydrates and related molecules: 7, 6
- Anaplerotic Reactions: 7, 8
- 4 hydroxyphenylacetate catabolism: 6, 1
- Lipids: 6, 5
- Vitamins and Cofactor Biosynthesis: 6, 4
- Glutamate metabolism: 6, 9
- Tyrosine metabolism: 5, 3
- Methylglyoxal Metabolism: 5, 10
- Valine, leucine and isoleucine degradation: 5, 4
- Sulfur metabolism: 4, 5
- Aromatic Compound degradation: 4, 1
- Central Metabolism: 4, 8
- Glycine, serine, alanine, and threonine metabolism: 4, 4
- NAD Metabolism: 4, 2
- Aromatic Acid Breakdown: 3, 3
- Fatty Acid Degradation: 3, 5
- Butanoate metabolism: 3, 4
- Amino Acid Metabolism: 3, 7
- Redox Metabolism: 3, 3
- Other Amino Acid Metabolism: 3, 3
- Nucleotides: 3, 3
- Pyrimidine metabolism: 3, 2
- Pyrimidine catabolism: 3, 2
- Fatty acid activation: 3, 3
- Phosphate and sulfur: 3, 0
- Glyoxylate Metabolism: 3, 2
- Glyoxylate and dicarboxylate metabolism: 3, 9
- Purine synthesis: 2, 1
- TCA cycle: 2, 2
- Glycerolipid metabolism: 2, 5
- Tryptophan metabolism: 2, 6
- Glycine, serine and threonine metabolism: 2, 1
- Putative Transporters: 2, 1
- cyanophycin metabolism: 2, 1
- Folate biosynthesis: 2, 1
- Riboflavin metabolism: 2, 3
- Fatty Acid Metabolism: 2, 1
- Fructose and mannose metabolism: 2, 3
- Wood Ljungadhl Pathway: 2, 1
- Energy Metabolism: 2, 1
- Membrane bioenergetics: 2, 0
- Calvin cycle/Pentose phosphate pathway: 2, 2
- Glutathione metabolism: 2, 3
- Starch and sucrose metabolism: 2, 2
- Biomass and maintenance functions: 2, 4
- Gluconeogenesis: 2, 1
- Respiration: 2, 2
- Benzoate degradation: 1, 2
- Urea cycle and metabolism of amino groups: 1, 2
- Aromatic Compounds Degradation, B Ketoadipate pathway: 1, 0
- Aminosugars metabolism: 1, 0
- Carbohydrate Metabolism: 1, 0
- Vitamins & Cofactor Biosynthesis: 1, 1
- Coenzymes and prosthetic groups: 1, 0
- IMP Biosynthesis: 1, 1
- Ubiquinone Biosynthesis: 1, 1
- Starch metabolism: 1, 1
- beta-Alanine metabolism: 1, 0
- Urea cycle/amino group metabolism: 1, 2
- Cellulose Metabolism: 1, 1
- Transport, ABC system: 1, 0
- Alternate Carbon and Nitrogen source, Amines and Polyamines Metabolism: 1, 1
- Secondary transporters: 1, 0
- Phenylacetyl-CoA pathway: 1, 3
- Fatty acid synthesis: 1, 0
- Methane metabolism: 1, 2
- Photosynthesis: 1, 0
- Glycolysis: 1, 2
- Galactose metabolism: 1, 0
- Glycogen Metabolism: 1, 1
- Terpenoid backbone biosynthesis: 1, 1
- Nucleotide Metabolism: 1, 1
- Polyprenyl Metabolism: 1, 1
- 1 2 Propanediol Catabolism: 1, 1
- Inositol Metabolism: 1, 2
- Propanoate metabolism: 1, 2
- Other: 1, 0
- Phenylalanine metabolism: 1, 5
- Vitamin B6 metabolism: 1, 2
- Pyridoxine Metabolism: 1, 1
- Carbon fixation: 1, 0
- Oxidoreduction of electron transfer metabolites: 1, 1
- SUCC transport: 1, 1
- SUC transport: 1, 0
- Cofactor and Prosthetic Group Metabolism: 1, 3
- ATP-driven transport: 1, 5
- UREA CYCLE: 1, 3
- Nucleotides and nucleic acids: 1, 1

Biomass reaction Biomass reaction: 0.000215957 10-Formyltetrahydrofolate + 0.497466 L-Alanine + 0.000215957 S-Adenosyl-L-methionine + 0.286451 L-Arginine + 0.233442 L-Asparagine + 0.233442 L-Aspartate + 52.4155 ATP + 0.00504062 Calcium + 0.00504062 Chloride + 0.000557809 Coenzyme A + 9.68419e-05 Co2+ + 0.129292 CTP + 0.000686609 Cu2+ + 0.0886878 L-Cysteine + 0.0253397 DATP + 0.0261638 DCTP + 0.0261638 DGTP + 0.0253397 DTTP + 0.000215957 Flavin adenine dinucleotide oxidized + 0.00650293 Fe2+ + 0.00756142 Fe3+ + 0.254849 L-Glutamine + 0.254849 L-Glutamate + 0.59329 Glycine + 0.208303 GTP + 47.0666 H2O + 0.0917461 L-Histidine + 0.281354 L-Isoleucine + 0.189029 Potassium + 0.436303 L-Leucine + 0.332324 L-Lysine + 0.148832 L-Methionine + 0.00840103 Magnesium + 0.000215957 5,10-Methylenetetrahydrofolate + 0.000669178 Mn2+ + 9.68419e-05 Menaquinol 8 + 0.00177318 Nicotinamide adenine dinucleotide + 0.000432883 Nicotinamide adenine dinucleotide phosphate + 0.179414 L-Phenylalanine + 0.214074 L-Proline + 0.000215957 Pyridoxal 5'-phosphate + 0.000215957 Riboflavin + 0.208977 L-Serine + 0.004201 Sulfate + 0.000215957 5,6,7,8-Tetrahydrofolate + 0.000215957 Thiamine diphosphate + 0.245675 L-Threonine + 0.0550478 L-Tryptophan + 0.133541 L-Tyrosine + 0.0968419 Undecaprenyl-diphospho-N-acetylmuramoyl-(N-acetylglucosamine)-L-ala-D-glu-meso-2,6-diaminopimeloyl-D-ala-D-ala + 0.139553 UTP + 0.409798 L-Valine + 0.000330231 Zinc => 52.2462 ADP + 52.2462 H+ + 52.242 Phosphate + 0.749462 Diphosphate